Phosphotransferase system (PTS) - Entomospira nematocerorum
KEGG pathway enem02060
Organism: Entomospira nematocerorum (Prokaryotes > Bacteria > Spirochaetota > Entomospira)
The steps and any description are KEGG's general ones. This genome's genes are matched to them by orthology.
Only part of this genome's gene assignments is listed here.
Class: Environmental Information Processing > Membrane transport

The phosphoenolpyruvate (PEP)-dependent phosphotransferase system (PTS) is a major mechanism used by bacteria for uptake of carbohydrates, particularly hexoses, hexitols, and disaccharides, where the source of energy is from PEP. The PTS consists of two general components, enzyme I (EI) and histidine phosphocarrier protein (HPr), and of membrane-bound sugar specific permeases (enzymes II). Each enzyme II (EII) complex consists of one or two hydrophobic integral membrane domains (domains C and D) and two hydrophilic domains (domains A and B). EII complexes may exist as distinct proteins or as a single multidomain protein. The PTS catalyzes the uptake of carbohydrates and their conversion into their respective phosphoesters during transport. There are four successive phosphoryl transfers in the PTS. Initial autophosphorylation of EI, using PEP as a substrate, is followed by transfer of the phosphoryl group from EI to HPr. EIIA catalyzes the self-phosphoryl transfer from HPr after which the phosphoryl group is transferred to histidine or cysteine residues of EIIB. The sugar is transported through the membrane-bound EIIC and is phosphorylated by the appropriate sugar-specific EIIB.

[Interactions and regulation (reference wiring, genes placed by orthology)]
ptsP activates PVA44_00745 [ptsH] by phosphorylation.
PVA44_00745 [ptsH] activates nagE and the complex of PVA44_07265 [lacE] + PVA44_07270 [lacF] by phosphorylation.
nagE is linked to N-Acetyl-D-glucosamine 6-phosphate (relation type not given).
The complex of PVA44_07265 [lacE] + PVA44_07270 [lacF] is linked to Lactose 6'-phosphate (relation type not given).
ptsP activates ptsP/PVA44_00745 [ptsH] by phosphorylation.
N-Acetyl-D-glucosamine is linked to nagE (relation type not given).
Lactose is linked to the complex of PVA44_07265 [lacE] + PVA44_07270 [lacF] (relation type not given).

[Genes]
PVA44_00745: HPr family phosphocarrier protein [K02784]
PVA44_07270: lactose PTS system EIIA component [K02786; EC 2.7.1.207]
PVA44_07265: lactose PTS system EIICB component [K02788; EC 2.7.1.207]
nagE (PVA44_05650): N-acetylglucosamine PTS system EIICBA or EIICB component [K02804; EC 2.7.1.193]
ptsP (PVA44_00020): phosphoenolpyruvate-protein phosphotransferase (PTS system enzyme I) [K08483; EC 2.7.3.9]
ptsP (PVA44_03295): multiphosphoryl transfer protein [K23993; EC 2.7.3.9, 2.7.1.202]
